Organism: Marinobacterium lutimaris. Proteins placed by automatic annotation (unreviewed entries).

Member: ribonucleoside-diphosphate reductase (EC 1.17.4.1). Genes: SAMN05444390_1011779 (A0A1H5YKP2)
  a 2'-deoxyribonucleoside 5'-diphosphate + [thioredoxin]-disulfide + H2O = a ribonucleoside 5'-diphosphate + [thioredoxin]-dithiol [RHEA:23252]
Other members. Genes: SAMN05444390_1011778 (A0A1H5YIH3)

Pathway: DNA replication (genetic information processing) in Marinobacterium lutimaris.
